CTP biosynthesis via de novo pathway in Ancylostoma caninum

Class: Pyrimidine metabolism. Proteins placed by automatic annotation (unreviewed entries).

Sub-pathway: CTP from UDP
Step 2 of 2: CTP synthase (glutamine hydrolyzing) (EC 6.3.4.2). Genes: ANCCAN_23993 (A0A368FDI9)
  UTP + L-glutamine + ATP + H2O = CTP + L-glutamate + ADP + phosphate + 2 H(+) [RHEA:26426]
